Heme A biosynthesis in Tabrizicola piscis

Class: Porphyrin-containing compound metabolism. Proteins placed by automatic annotation (unreviewed entries).

Sub-pathway: heme A from heme O
Step 1 of 1: heme a synthase (EC 1.17.99.9). Genes: ctaA (EI545_05540, A0A3S8U3Z5)
  Fe(II)-heme o + 2 A + H2O = Fe(II)-heme a + 2 AH2 [RHEA:63388]
